Subunit: TMEM187
Organism: Homo sapiens

Predicted complexes listed under this subunit:
1. TMEM187, CCDC134 [hu.MAP3]